D-ribose degradation in Kribbella pittospori

Class: Carbohydrate metabolism. Proteins placed by automatic annotation (unreviewed entries).

Sub-pathway: D-ribose 5-phosphate from beta-D-ribopyranose
Step 2 of 2: ribokinase (EC 2.7.1.15). Genes: rbsK (E0H73_43935, A0A4R0JIE8)
  D-ribose + ATP = D-ribose 5-phosphate + ADP + H(+) [RHEA:13697]

Not placed at a step:
Member: deoxyribokinase (EC 2.7.1.229). Genes: deoK (E0H73_21360, A0A4V2MAT8)
  2-deoxy-D-ribose + ATP = 2-deoxy-D-ribose 5-phosphate + ADP + H(+) [RHEA:30871]
